Organism: Marchantia polymorpha
Source: MapMan bin assignment (MapMan store resource 538)

Genes assigned to this bin (1):
- mapoly0101s0064

MapMan bin: Redox homeostasis > ascorbate-based redox regulation > ascorbate metabolism > L-galactose biosynthesis pathway > GDP-D-mannose-epimerase (GME)
Identifier: 10.5.8.1.4
Parent bin: Redox homeostasis > ascorbate-based redox regulation > ascorbate metabolism > L-galactose biosynthesis pathway
